A KEGG organism pathway
Organism: Deinococcus geothermalis (Prokaryotes > Bacteria > Deinococcota > Deinococcus)
The steps and any description are KEGG's general ones. This genome's genes are matched to them by orthology.

Reactions:
L-Aspartate => 4-Phospho-L-aspartate. ATP + L-Aspartate <=> ADP + 4-Phospho-L-aspartate (R00480, EC 2.7.2.4). Catalysed by aspartate kinase: Dgeo_1127.
Sulfate => Adenylyl sulfate. ATP + Sulfate <=> Diphosphate + Adenylyl sulfate (R00529, EC 2.7.7.4). Catalysed by sulfate adenylyltransferase: Dgeo_1410.
(S)-4-Hydroxymandelate => 4-Hydroxyphenylglyoxylate. (S)-4-Hydroxymandelate + Oxygen <=> 4-Hydroxyphenylglyoxylate + Hydrogen peroxide (R06633, EC 1.1.3.46). Catalysed by 4-hydroxymandelate oxidase: Dgeo_2057.

Other genes on the map:
Dgeo_1782: Aspartate-semialdehyde dehydrogenase, USG-1 related protein [K00133; EC 1.2.1.11]

The pathway described above: Monobactam biosynthesis - Deinococcus geothermalis
KEGG pathway dge00261
Class: Metabolism > Biosynthesis of other secondary metabolites
